# beta-Alanine metabolism - Octadecabacter arcticus
KEGG pathway oar00410
Organism: Octadecabacter arcticus (Prokaryotes > Bacteria > Alphaproteobacteria > Octadecabacter)
The steps and any description are KEGG's general ones. This genome's genes are matched to them by orthology.
Class: Metabolism > Metabolism of other amino acids

Pyrimidine degradation, uracil => beta-alanine, thymine => 3-aminoisobutanoate (module M00046, complete in this genome)
1) Uracil <=> 5,6-Dihydrouracil. 5,6-Dihydrouracil + NAD+ <=> Uracil + NADH + H+ (R00977, EC 1.3.1.1). Catalysed by dihydropyrimidine dehydrogenase (NAD+) subunit PreT: OA238_c03790; dihydropyrimidine dehydrogenase (NAD+) subunit PreA: yeiA (OA238_c03780).
2) 5,6-Dihydrouracil <=> 3-Ureidopropionate. 5,6-Dihydrouracil + H2O <=> 3-Ureidopropionate (R02269, EC 3.5.2.2). Catalysed by dihydropyrimidinase: dht (OA238_c03740).
3) 3-Ureidopropionate <=> beta-Alanine. 3-Ureidopropionate + H2O <=> beta-Alanine + CO2 + Ammonia (R00905, EC 3.5.1.6). Catalysed by beta-ureidopropionase / N-carbamoyl-L-amino-acid hydrolase: amaB (OA238_c03750), OA238_c16870, OA238_c42000.
4) New starting compound: Thymine => (R)-5,6-Dihydrothymine. (R)-5,6-Dihydrothymine + NAD+ <=> Thymine + NADH + H+ (R11026, EC 1.3.1.1). Catalysed by dihydropyrimidine dehydrogenase (NAD+) subunit PreT: OA238_c03790; dihydropyrimidine dehydrogenase (NAD+) subunit PreA: yeiA.
5) (R)-5,6-Dihydrothymine => (R)-3-Ureidoisobutyrate. (R)-5,6-Dihydrothymine + H2O <=> (R)-3-Ureidoisobutyrate (R03055, EC 3.5.2.2). Catalysed by dihydropyrimidinase: dht.
6) (R)-3-Ureidoisobutyrate => (R)-3-Amino-2-methylpropanoate. (R)-3-Ureidoisobutyrate + H2O <=> (R)-3-Amino-2-methylpropanoate + CO2 + Ammonia (R04666, EC 3.5.1.6). Catalysed by beta-ureidopropionase / N-carbamoyl-L-amino-acid hydrolase: amaB, OA238_c16870, OA238_c42000.

Further reactions
* Propenoyl-CoA <=> 3-Hydroxypropionyl-CoA. 3-Hydroxypropionyl-CoA <=> Propenoyl-CoA + H2O (R03045, EC 4.2.1.17). Catalysed by 3-hydroxyacyl-CoA dehydrogenase / enoyl-CoA hydratase / 3-hydroxybutyryl-CoA epimerase: fadJ (OA238_c33070).
* 3-Oxopropanoate => Acetyl-CoA. 3-Oxopropanoate + CoA + NAD+ <=> Acetyl-CoA + CO2 + NADH + H+ (R00705, EC 1.2.1.18, 1.2.1.27). Catalysed by malonate-semialdehyde dehydrogenase (acetylating) / methylmalonate-semialdehyde dehydrogenase: mmsA (OA238_c11770).
* 3-Oxopropanoate => Acetyl-CoA. 3-Oxopropanoate + CoA + NADP+ <=> Acetyl-CoA + CO2 + NADPH + H+ (R00706, EC 1.2.1.18). Catalysed by malonate-semialdehyde dehydrogenase (acetylating) / methylmalonate-semialdehyde dehydrogenase: mmsA.
* 3-Oxopropanoate <=> beta-Alanine. L-Alanine + 3-Oxopropanoate <=> Pyruvate + beta-Alanine (R00907, EC 2.6.1.18). Catalysed by beta-alanine--pyruvate transaminase: OA238_c01710.
* beta-Alanine <=> 3-Oxopropanoate. beta-Alanine + 2-Oxoglutarate <=> 3-Oxopropanoate + L-Glutamate (R00908, EC 2.6.1.19). Catalysed by 4-aminobutyrate aminotransferase: gabT (OA238_c42780).
* Malonyl-CoA => Acetyl-CoA. Malonyl-CoA <=> Acetyl-CoA + CO2 (R00233, EC 4.1.1.9). Catalysed by malonyl-CoA decarboxylase: OA238_c07970.
* 3-Aminopropanal => beta-Alanine. 3-Aminopropanal + NAD+ + H2O <=> beta-Alanine + NADH + H+ (R00904, EC 1.2.1.3). Catalysed by aldehyde dehydrogenase (NAD+): OA238_c31390, OA238_c34210, OA238_c35010, OA238_c44970, OA238_c47800.
* 4-Aminobutyraldehyde => 4-Aminobutanoate. 4-Aminobutyraldehyde + NAD+ + H2O <=> 4-Aminobutanoate + NADH + H+ (R02549, EC 1.2.1.3). Catalysed by aldehyde dehydrogenase (NAD+): OA238_c31390, OA238_c34210, OA238_c35010, OA238_c44970, OA238_c47800.

Modules complete in this genome
* Pyrimidine degradation, uracil => beta-alanine, thymine => 3-aminoisobutanoate (M00046)
